Pathway: Cocaine addiction - Mandrillus leucophaeus (drill)
KEGG pathway mleu05030
Organism: Mandrillus leucophaeus (drill) (Eukaryotes > Animals > Mammals > Primates)
Projected from a reference pathway through KEGG orthologs, so not all of it need apply to this organism.
Class: Human Diseases > Substance dependence

Drug addiction is a chronic, relapsing disorder in which compulsive drug-seeking and drug-taking behavior persists despite serious negative consequences.There is strong evidence that the dopaminergic system that projects from the ventral tegmental area (VTA) of the midbrain to the nucleus accumbens (NAc), and to other forebrain sites, is the major substrate of reward and reinforcement for both natural rewards and addictive drugs. Cocaine binds strongly to the dopamine-reuptake transporter, preventing the reuptake of dopamine into the nerve terminal. Because of this blocking effect, dopamine remains at high concentrations in the synapse and continues to affect adjacent neurons, producing the characteristic cocaine "high." Activated D1 receptor activates the PKA signaling pathway, and this pathway plays a critical role in mediating the behavioral responses to cocaine administration. Cocaine-induced neuroadaptations, including dopamine depletion, may underlie craving and hedonic dysregulation.

Interactions and regulation (reference wiring, genes placed by orthology):
  L-Glutamate activates GRM2/GRM3.
  GRM2/GRM3 activates GNAI2/GNAI1/GNAI3.
  GNAI2/GNAI1/GNAI3 inhibits ADCY5.
  ADCY5 activates 3',5'-Cyclic AMP.
  3',5'-Cyclic AMP activates PRKACG/PRKACA/PRKACB.
  Dopamine activates DRD1 and DRD2.
  DRD2 activates GNAI2/GNAI1/GNAI3.
  DRD1 activates 105548339 [GNAS]/105548340 [GNAS].
  105548339 [GNAS]/105548340 [GNAS] activates ADCY5.
  Cocaine (USP) inhibits SLC6A3.
  PRKACG/PRKACA/PRKACB activates CREB1 group (CREB1, ATF2, ATF4, CREB3, CREB3L4, CREB3L1, CREB3L3, CREB3L2, CREB5, ATF6B).
  CREB1 group induces expression of PDYN and BDNF.
  GPSM1 inhibits GNAI2/GNAI1/GNAI3.
  RGS9 inhibits GNAI2/GNAI1/GNAI3.
  GRIN1 group (GRIN1, GRIN2A, GRIN2B, GRIN2C, GRIN2D, GRIN3A, GRIN3B) binds DLG4.
  CDK5R1 binds CDK5.
  CDK5 activates DLG4 and PPP1R1B by phosphorylation.
  PPP1R1B inhibits PRKACG/PRKACA/PRKACB.
  The complex of JUN + FOSB induces expression of GRIA2, NFKB1/RELA and CDK5.

Genes:
  TH (105545321): tyrosine 3-monooxygenase isoform X1 [K00501; EC 1.14.16.2]
  DDC (105555261): aromatic-L-amino-acid decarboxylase isoform X1 [K01593; EC 4.1.1.28, 4.1.1.105]
  SLC18A1 (105539382): chromaffin granule amine transporter isoform X1 [K08155]
  SLC18A2 (105554603): synaptic vesicular amine transporter [K08155]
  MAOB (105554947): amine oxidase [flavin-containing] B isoform X1 [K00274; EC 1.4.3.4]
  MAOA (105554948): amine oxidase [flavin-containing] A isoform X1 [K00274; EC 1.4.3.4]
  SLC6A3 (105528127): sodium-dependent dopamine transporter [K05036]
  DRD1 (105546863): D(1A) dopamine receptor [K04144]
  105548339: guanine nucleotide-binding protein G(s) subunit alpha isoforms XLas isoform X1 [K04632]
  105548340: neuroendocrine secretory protein 55 [K04632]
  GRM2 (105544040): metabotropic glutamate receptor 2 [K04605]
  GRM3 (105550958): metabotropic glutamate receptor 3 isoform X1 [K04606]
  GNAI2 (105548989): guanine nucleotide-binding protein G(i) subunit alpha-2 isoform X1 [K04630]
  GNAI1 (105543912): guanine nucleotide-binding protein G(i) subunit alpha-1 [K04630]
  GNAI3 (105530947): guanine nucleotide-binding protein G(k) subunit alpha [K04630]
  DRD2 (105537428): D(2) dopamine receptor [K04145]
  ADCY5 (105533183): adenylate cyclase type 5 [K08045; EC 4.6.1.1]
  PRKACG (105532068): cAMP-dependent protein kinase catalytic subunit gamma [K04345; EC 2.7.11.11]
  PRKACA (105540992): cAMP-dependent protein kinase catalytic subunit alpha isoform X1 [K04345; EC 2.7.11.11]
  PRKACB (105538055): cAMP-dependent protein kinase catalytic subunit beta isoform X1 [K04345; EC 2.7.11.11]
  GPSM1 (105543247): G-protein-signaling modulator 1 isoform X1 [K15839]
  RGS9 (105548242): regulator of G-protein signaling 9 [K13765]
  CREB1 (105549382): cyclic AMP-responsive element-binding protein 1 isoform X1 [K05870]
  ATF2 (105548041): cyclic AMP-dependent transcription factor ATF-2 isoform X1 [K04450]
  ATF4 (105538852): cyclic AMP-dependent transcription factor ATF-4 isoform X1 [K04374]
  CREB3 (105539715): cyclic AMP-responsive element-binding protein 3 [K09048]
  CREB3L4 (105554054): cyclic AMP-responsive element-binding protein 3-like protein 4 [K09048]
  CREB3L1 (105554841): cyclic AMP-responsive element-binding protein 3-like protein 1 [K09048]
  CREB3L3 (105530028): LOW QUALITY PROTEIN: cyclic AMP-responsive element-binding protein 3-like protein 3 [K09048]
  CREB3L2 (105550535): cyclic AMP-responsive element-binding protein 3-like protein 2 [K09048]
  CREB5 (105533710): cyclic AMP-responsive element-binding protein 5 isoform X1 [K09047]
  ATF6B (105531497): cyclic AMP-dependent transcription factor ATF-6 beta isoform X1 [K09049]
  PDYN (105535351): proenkephalin-B isoform X1 [K15840]
  BDNF (105528120): brain-derived neurotrophic factor isoform X1 [K04355]
  JUN (105534921): transcription factor AP-1 [K04448]
  FOSB (105535856): protein fosB isoform X1 [K09029]
  NFKB1 (105548314): nuclear factor NF-kappa-B p105 subunit isoform X1 [K02580]
  RELA (105528449): transcription factor p65 isoform X1 [K04735]
  CDK5 (105542703): cyclin-dependent-like kinase 5 [K02090; EC 2.7.11.22]
  CDK5R1 (105548692): cyclin-dependent kinase 5 activator 1 isoform X1 [K11716]
  GRIN1 (105543326): glutamate receptor ionotropic, NMDA 1 [K05208]
  GRIN2A (105542605): glutamate receptor ionotropic, NMDA 2A [K05209]
  GRIN2B (105549192): glutamate receptor ionotropic, NMDA 2B [K05210]
  GRIN2C (105555518): glutamate receptor ionotropic, NMDA 2C [K05211]
  GRIN2D (105539212): glutamate receptor ionotropic, NMDA 2D [K05212]
  GRIN3A (105546764): glutamate receptor ionotropic, NMDA 3A [K05213]
  GRIN3B (105532885): glutamate receptor ionotropic, NMDA 3B [K05214]
  DLG4 (105549905): disks large homolog 4 isoform X1 [K11828]
  PPP1R1B (105553069): protein phosphatase 1 regulatory subunit 1B isoform X1 [K15494]
  GRIA2 (105532333): glutamate receptor 2 isoform X1 [K05198]

Compounds on the reference map, across all species:
L-Glutamate; Hydrogen peroxide; L-Tyrosine; 3,4-Dihydroxy-L-phenylalanine; 3',5'-Cyclic AMP; 3,4-Dihydroxyphenylacetate; Dopamine

Related pathways:
  Dopaminergic synapse
